# RNA processing > RNA surveillance > mRNA deadenylation-dependent decay > mRNA deadenylation > CCR4-NOT complex

Organism: Capsicum annuum
Source: MapMan bin assignment (PLAZA 5.0)

RNA processing > RNA surveillance > mRNA deadenylation-dependent decay > mRNA deadenylation > CCR4-NOT complex > deadenylase component CAF1 (1):
- CAN.G574.41

RNA processing > RNA surveillance > mRNA deadenylation-dependent decay > mRNA deadenylation > CCR4-NOT complex > scaffold component NOT1 (1):
CAN.G899.12

RNA processing > RNA surveillance > mRNA deadenylation-dependent decay > mRNA deadenylation > CCR4-NOT complex > component NOT2 (2):
CAN.G394.10, CAN.G755.18

RNA processing > RNA surveillance > mRNA deadenylation-dependent decay > mRNA deadenylation > CCR4-NOT complex > component NOT3/5 (1):
- CAN.G662.2

RNA processing > RNA surveillance > mRNA deadenylation-dependent decay > mRNA deadenylation > CCR4-NOT complex > component NOT4 (4):
- CAN.G200.3
- CAN.G84.35
- CAN.G186.27
- CAN.G126.34

Identifier: 16.4.2.1.2
Parent bin: RNA processing > RNA surveillance > mRNA deadenylation-dependent decay > mRNA deadenylation
Child terms with annotated genes: RNA processing > RNA surveillance > mRNA deadenylation-dependent decay > mRNA deadenylation > CCR4-NOT complex > deadenylase component CAF1 (1); RNA processing > RNA surveillance > mRNA deadenylation-dependent decay > mRNA deadenylation > CCR4-NOT complex > scaffold component NOT1 (1); RNA processing > RNA surveillance > mRNA deadenylation-dependent decay > mRNA deadenylation > CCR4-NOT complex > component NOT2 (2); RNA processing > RNA surveillance > mRNA deadenylation-dependent decay > mRNA deadenylation > CCR4-NOT complex > component NOT3/5 (1); RNA processing > RNA surveillance > mRNA deadenylation-dependent decay > mRNA deadenylation > CCR4-NOT complex > component NOT4 (4)
